Pathway: Integrated stress response (ISR) signaling pathway - Tardiphaga sp. 709
KEGG pathway tard04156
Organism: Tardiphaga sp. 709 (Prokaryotes > Bacteria > Alphaproteobacteria > Tardiphaga)
Projected from a reference pathway through KEGG orthologs, so not all of it need apply to this organism.
Only part of this genome's gene assignments is listed here.
Class: Cellular Processes > Cell growth and death

## Genes
* dnaK (RSO67_17940): molecular chaperone DnaK [K04043]
* groL (RSO67_06740): chaperonin GroEL [K04077; EC 5.6.1.7]
* groL (RSO67_23350): chaperonin GroEL [K04077; EC 5.6.1.7]
* htpG (RSO67_15700): molecular chaperone HtpG [K04079]
